Target: MOCOS
Organism: Homo sapiens
Evidence: text mining, prediction, high-throughput screens or automatic expansion of pathway diagrams; not curated as such by hand
Identifier: Q96EN8
Protein name: Molybdenum cofactor sulfurase

Text-mined or predicted regulation:
- RPS6KA3 (Ribosomal protein S6 kinase alpha-3) acts on MOCOS [NetworKIN; PMID 17570479]
- Transcription factors without a cited paper, each regulates transcription of MOCOS: CEBPA, CTCF, HNF4A, TFAP2C [PAZAR, DoRothEA confidence D]; EGR1 [HOCOMOCO, PAZAR, DoRothEA confidence C]
- Phosphorylation at Ser530 by RPS6KA3 [KEA; PMID 17570479]